# NUBP1
Organism: Homo sapiens

Predicted complexes listed under this subunit:
- MST1, NUBP1 [hu.MAP3]
- NUBP1, QPCT [hu.MAP2, hu.MAP3]
- NUBP1, LAMC2, QPCT, TMEM45B, ERP27 [hu.MAP3]